Ribosome - Buttiauxella sp. 3AFRM03
KEGG pathway buf03010
Organism: Buttiauxella sp. 3AFRM03 (Prokaryotes > Bacteria > Enterobacteria > Buttiauxella)
Projected from a reference pathway through KEGG orthologs, so not all of it need apply to this organism.
Class: Genetic Information Processing > Translation

Genes:
  D8682_10960: 16S ribosomal RNA [K01977]
  D8682_12460: 16S ribosomal RNA [K01977]
  D8682_14190: 16S ribosomal RNA [K01977]
  D8682_14405: 16S ribosomal RNA [K01977]
  D8682_14850: 16S ribosomal RNA [K01977]
  D8682_15425: 16S ribosomal RNA [K01977]
  D8682_17580: 16S ribosomal RNA [K01977]
  D8682_21180: 16S ribosomal RNA [K01977]
  D8682_10945: 23S ribosomal RNA [K01980]
  D8682_12450: 23S ribosomal RNA [K01980]
  D8682_14180: 23S ribosomal RNA [K01980]
  D8682_14390: 23S ribosomal RNA [K01980]
  D8682_14835: 23S ribosomal RNA [K01980]
  D8682_15415: 23S ribosomal RNA [K01980]
  D8682_17590: 23S ribosomal RNA [K01980]
  D8682_21190: 23S ribosomal RNA [K01980]
  rrf (D8682_10940): 5S ribosomal RNA [K01985]
  rrf (D8682_12445): 5S ribosomal RNA [K01985]
  rrf (D8682_14175): 5S ribosomal RNA [K01985]
  rrf (D8682_14385): 5S ribosomal RNA [K01985]
  rrf (D8682_14830): 5S ribosomal RNA [K01985]
  rrf (D8682_15410): 5S ribosomal RNA [K01985]
  rrf (D8682_17595): 5S ribosomal RNA [K01985]
  rrf (D8682_17605): 5S ribosomal RNA [K01985]
  rrf (D8682_21195): 5S ribosomal RNA [K01985]
  D8682_07605: 30S ribosomal protein S1 [K02945]
  rpsB (D8682_11125): 30S ribosomal protein S2 [K02967]
  D8682_17400: 30S ribosomal protein S3 [K02982]
  D8682_17490: 30S ribosomal protein S4 [K02986]
  rpsE (D8682_17455): 30S ribosomal protein S5 [K02988]
  D8682_13170: 30S ribosomal protein S6 [K02990]
  D8682_17330: 30S ribosomal protein S7 [K02992]
  D8682_17440: 30S ribosomal protein S8 [K02994]
  D8682_17895: 30S ribosomal protein S9 [K02996]
  D8682_17365: 30S ribosomal protein S10 [K02946]
  D8682_17485: 30S ribosomal protein S11 [K02948]
  D8682_17325: 30S ribosomal protein S12 [K02950]
  D8682_17480: 30S ribosomal protein S13 [K02952]
  D8682_17435: 30S ribosomal protein S14 [K02954]
  D8682_18180: 30S ribosomal protein S15 [K02956]
  D8682_21100: 30S ribosomal protein S16 [K02959]
  rpsQ (D8682_17415): 30S ribosomal protein S17 [K02961]
  rpsR (D8682_13160): 30S ribosomal protein S18 [K02963]
  D8682_17390: 30S ribosomal protein S19 [K02965]
  D8682_18960: 30S ribosomal protein S20 [K02968]
  D8682_12140: 30S ribosomal protein S21 [K02970]
  D8682_14325: 50S ribosomal protein L1 [K02863]
  D8682_17385: 50S ribosomal protein L2 [K02886]
  D8682_17370: 50S ribosomal protein L3 [K02906]
  D8682_17375: 50S ribosomal protein L4 [K02926]
  D8682_17430: 50S ribosomal protein L5 [K02931]
  D8682_17445: 50S ribosomal protein L6 [K02933]
  D8682_13155: 50S ribosomal protein L9 [K02939]
  D8682_14320: 50S ribosomal protein L10 [K02864]
  rplK (D8682_14330): 50S ribosomal protein L11 [K02867]
  D8682_14315: 50S ribosomal protein L7/L12 [K02935]
  D8682_17890: 50S ribosomal protein L13 [K02871]
  D8682_17420: 50S ribosomal protein L14 [K02874]
  D8682_17465: 50S ribosomal protein L15 [K02876]
  D8682_17405: 50S ribosomal protein L16 [K02878]
  rplQ (D8682_17500): 50S ribosomal protein L17 [K02879]
  D8682_17450: 50S ribosomal protein L18 [K02881]
  rplS (D8682_21115): 50S ribosomal protein L19 [K02884]
  D8682_25440: 50S ribosomal protein L20 [K02887]
  rplU (D8682_18070): 50S ribosomal protein L21 [K02888]
  rplV (D8682_17395): 50S ribosomal protein L22 [K02890]
  D8682_17380: 50S ribosomal protein L23 [K02892]
  D8682_17425: 50S ribosomal protein L24 [K02895]
  D8682_23010: 50S ribosomal protein L25 [K02897]
  D8682_18075: 50S ribosomal protein L27 [K02899]
  D8682_15225: 50S ribosomal protein L28 [K02902]
  D8682_17410: 50S ribosomal protein L29 [K02904]
  D8682_17460: 50S ribosomal protein L30 [K02907]
  D8682_14955: 50S ribosomal protein L31 [K02909]
  D8682_06575: 50S ribosomal protein L32 [K02911]
  rpmG (D8682_15220): 50S ribosomal protein L33 [K02913]
  D8682_15655: 50S ribosomal protein L34 [K02914]
  D8682_25435: 50S ribosomal protein L35 [K02916]
  D8682_10175: 50S ribosomal protein L36 [K02919]
  D8682_17475: 50S ribosomal protein L36 [K02919]
